Thiamine diphosphate biosynthesis in Lachancea dasiensis

Class: Cofactor biosynthesis. Proteins placed by automatic annotation (unreviewed entries).

Sub-pathway: thiamine diphosphate from thiamine
Step 1 of 1: thiamine diphosphokinase (EC 2.7.6.2). Genes: LADA_0G14554G (A0A1G4JW30)
  thiamine + ATP = thiamine diphosphate + AMP + H(+) [RHEA:11576]

Sub-pathway: thiamine phosphate from 4-amino-2-methyl-5-diphosphomethylpyrimidine and 4-methyl-5-(2-phosphoethyl)-thiazole
Step 1 of 1: thiamine phosphate synthase (EC 2.5.1.3); hydroxyethylthiazole kinase (EC 2.7.1.50). Genes: LADA_0G01882G (A0A1G4JQY9)
  4-methyl-5-(2-phosphooxyethyl)-thiazole + 4-amino-2-methyl-5-(diphosphooxymethyl)pyrimidine + H(+) = thiamine phosphate + diphosphate [RHEA:22328]
  2-(2-carboxy-4-methylthiazol-5-yl)ethyl phosphate + 4-amino-2-methyl-5-(diphosphooxymethyl)pyrimidine + 2 H(+) = thiamine phosphate + CO2 + diphosphate [RHEA:47848]
  2-[(2R,5Z)-2-carboxy-4-methylthiazol-5(2H)-ylidene]ethyl phosphate + 4-amino-2-methyl-5-(diphosphooxymethyl)pyrimidine + 2 H(+) = thiamine phosphate + CO2 + diphosphate [RHEA:47844]
  5-(2-hydroxyethyl)-4-methylthiazole + ATP = 4-methyl-5-(2-phosphooxyethyl)-thiazole + ADP + H(+) [RHEA:24212]

Not placed at a step:
Member. Genes: LADA_0D10880G (A0A1G4J7P2)
  N(6)-(pyridoxal phosphate)-L-lysyl-[4-amino-5-hydroxymethyl-2-methylpyrimidine phosphate synthase] + L-histidyl-[4-amino-5-hydroxymethyl-2-methylpyrimidine phosphate synthase] + 2 Fe(3+) + 4 H2O = L-lysyl-[4-amino-5-hydroxymethyl-2-methylpyrimidine phosphate synthase] + (2S)-2-amino-5-hydroxy-4-oxopentanoyl-[4-amino-5-hydroxymethyl-2-methylpyrimidine phosphate synthase] + 4-amino-2-methyl-5-(phosphooxymethyl)pyrimidine + 3-oxopropanoate + 2 Fe(2+) + 2 H(+) [RHEA:65756]
